Lyrm2
Organism: Mus musculus (translated from human by orthology)
Evidence: text mining, prediction, high-throughput screens or automatic expansion of pathway diagrams; not curated as such by hand
Identifier: Q8R033
Protein name: LYR motif-containing protein 2

Text-mined or predicted regulation:
- Transcription factors without a cited paper, each regulates transcription of Lyrm2: Cebpa, Gata3, Mitf, Prdm14, Spi1, Tfap2c [PAZAR, DoRothEA confidence D]; Ctcf [ARACNe-GTEx, PAZAR, DoRothEA confidence D]; Elk1 [ReMap, DoRothEA confidence D]; Ets1 [HOCOMOCO, PAZAR, DoRothEA confidence C]